Protein glycosylation in Actinacidiphila yanglinensis

Class: Protein modification. Proteins placed by automatic annotation (unreviewed entries).

Other members. Genes: SAMN05216223_104482 (A0A1H5ZFV6)
